Organism: Oryza sativa ssp. japonica
Source: MapMan bin assignment (PLAZA 5.0)

Cytosolic (25):
- LOC4327400 (triosephosphate isomerase, cytosolic-like)
- LOC4325211 (triosephosphate isomerase, cytosolic-like)
- LOC4345338 (pyrophosphate--fructose 6-phosphate 1-phosphotransferase subunit alpha)
- LOC4344545 (fructose-bisphosphate aldolase 6, cytosolic)
- LOC4345685 (NADP-dependent glyceraldehyde-3-phosphate dehydrogenase)
- LOC4324263 (pyruvate kinase, cytosolic isozyme)
- LOC107277365 (fructose-bisphosphate aldolase 2, cytoplasmic-like)
- LOC4340909 (pyrophosphate--fructose 6-phosphate 1-phosphotransferase subunit alpha)
- LOC4344564 (glyceraldehyde-3-phosphate dehydrogenase 1, cytosolic-like)
- FBA1 (fructose-bisphosphate aldolase 1, cytoplasmic-like)
- LOC4330512 (pyrophosphate--fructose 6-phosphate 1-phosphotransferase subunit alpha)
- LOC4337406 (pyruvate kinase, cytosolic isozyme)
- Os03g0325000
- LOC9271821 (pyrophosphate--fructose 6-phosphate 1-phosphotransferase subunit alpha)
- LOC4327301 (ATP-dependent 6-phosphofructokinase 6)
- LOC4325027 (fructose-bisphosphate aldolase 3, cytoplasmic-like)
- LOC4328435 (phosphoglycerate kinase, cytosolic)
- LOC4341792 (phosphoglycerate kinase, cytosolic)
- LOC4341496 (fructose-bisphosphate aldolase 5, cytosolic)
- LOC4329892 (glyceraldehyde-3-phosphate dehydrogenase 3, cytosolic-like)
- LOC4336216 (glyceraldehyde-3-phosphate dehydrogenase 2, cytosolic-like)
- LOC4337765 (phosphoglycerate mutase-like protein AT74H)
- LOC4339877 (phosphoglycerate mutase-like protein AT74H)
- LOC4340643 (pyrophosphate--fructose 6-phosphate 1-phosphotransferase subunit beta)
- LOC4339369 (ATP-dependent 6-phosphofructokinase 6)

Methylglyoxal degradation (7):
GLYI-11, LOC4329021, LOC4332736, LOC4337361, LOC4338161, LOC4338324, LOC4347581

MapMan bin: Cellular respiration > glycolysis
Identifier: 2.1
Parent bin: Cellular respiration
Child terms with annotated genes: Cellular respiration > glycolysis > cytosolic glycolysis (25); Cellular respiration > glycolysis > methylglyoxal degradation (7)
